One subsystem of Gut microbiome atlas model msp_1239, a genome-scale metabolic model of unclassified Christensenellaceae-Catabacteriaceae (metagenomic species pangenome msp_1239): 10 reactions.
The model file names no subsystems; reactions are grouped by the subsystem or pathway that their identifiers have in BiGG, VMH, KEGG or MetaCyc, so a group may be only a fragment of its pathway.

1. ATP:D-ribose 5-phosphotransferase, EC 2.7.1.15
   ATP + D-Ribose -> ADP + ribose-5-phosphate  (cytosol)

2. ATP:D-ribose-5-phosphate pyrophosphotransferase, EC 2.7.6.1
   ATP + ribose-5-phosphate -> AMP + PRPP  (cytosol)

3. D-Ribose-5-phosphate ketol-isomerase, EC 5.3.1.6
   ribose-5-phosphate <-> D-Ribulose5-phosphate  (cytosol)

4. 6-Phospho-D-gluconate:NADP+ 2-oxidoreductase (decarboxylating), EC 1.1.1.44
   NADP + 6-Phospho-D-gluconate <-> NADPH + CO2 + D-Ribulose5-phosphate  (cytosol)

5. D-Ribulose-5-phosphate 3-epimerase, EC 5.1.3.1
   D-Ribulose5-phosphate <-> D-Xylulose5-phosphate  (cytosol)

6. D-Ribose 1,5-phosphomutase, EC 5.4.2.2, 5.4.2.7
   Ribose 1-phosphate <-> ribose-5-phosphate  (cytosol)

7. ATP:2-dehydro-3-deoxy-D-gluconate 6-phosphotransferase, EC 2.7.1.45
   ATP + 2-keto-3-deoxygluconate -> ADP + 2-Keto-3-deoxy-6-phosphogluconate  (cytosol)

8. Sedoheptulose-7-phosphate:D-glyceraldehyde-3-phosphate, EC 2.2.1.1
   Glyceraldehyde3-phosphate + Sedoheptulose7-phosphate -> ribose-5-phosphate + D-Xylulose5-phosphate  (cytosol)

9. 2-Deoxy-D-ribose 1-phosphate 1,5-phosphomutase, EC 5.4.2.7
   deoxyribose-1-phosphate <-> deoxyribose-5-phosphate  (cytosol)

10. glycerate kinase, EC 2.7.1.31
   ATP + Glycerate -> ADP + 2-Phospho-D-glycerate  (cytosol)

Subsystem: Pentose phosphate pathway